RNA biosynthesis > transcriptional regulation > transcriptional repression > transcriptional co-repressor (AFP/NINJA)
Carica papaya, MapMan bin assignment (PLAZA 5.0)

Identifier: 15.5.51.3
Parent bin: RNA biosynthesis > transcriptional regulation > transcriptional repression

Genes assigned to this bin (4):
Cpa.g.sc14.182 Cpa.g.sc1086.3 Cpa.g.c34984 Cpa.g.sc40.31
